Coenzyme A biosynthesis in Kosakonia cowanii JCM 10956 = DSM 18146

Class: Cofactor biosynthesis. Proteins placed by automatic annotation (unreviewed entries).

Sub-pathway: CoA from (R)-pantothenate
Step 1 of 5: pantothenate kinase (EC 2.7.1.33). Genes: coaA (BWI95_00820, A0A807LE02)
  (R)-pantothenate + ATP = (R)-4'-phosphopantothenate + ADP + H(+) [RHEA:16373]
Step 3 of 5: phosphopantothenoylcysteine decarboxylase (EC 4.1.1.36); phosphopantothenate--cysteine ligase (CTP) (EC 6.3.2.5). Genes: coaBC (BWI95_08380, A0A807LCQ0)
  N-[(R)-4-phosphopantothenoyl]-L-cysteine + H(+) = (R)-4'-phosphopantetheine + CO2 [RHEA:16793]
  (R)-4'-phosphopantothenate + L-cysteine + CTP = N-[(R)-4-phosphopantothenoyl]-L-cysteine + CMP + diphosphate + H(+) [RHEA:19397]
Step 4 of 5: pantetheine-phosphate adenylyltransferase (EC 2.7.7.3). Genes: coaD (BWI95_08405, A0A831EF92)
  (R)-4'-phosphopantetheine + ATP + H(+) = 3'-dephospho-CoA + diphosphate [RHEA:19801]
Step 5 of 5: dephospho-CoA kinase (EC 2.7.1.24). Genes: coaE (BWI95_01790, A0A807LCH4)
  3'-dephospho-CoA + ATP = ADP + CoA + H(+) [RHEA:18245]
